MapMan bin: RNA processing > RNA modification > pseudouridylation > tRNA pseudouridine synthase (TruB)
Species: Trochodendron aralioides
Database: MapMan bin assignment (PLAZA 5.0)
Identifier: 16.5.3.2
Parent bin: RNA processing > RNA modification > pseudouridylation

Genes assigned to this bin (1):
- TAR622G1243
